Pathway: Streptomycin biosynthesis - Novosphingobium olei
KEGG pathway nol00521
Organism: Novosphingobium olei (Prokaryotes > Bacteria > Alphaproteobacteria > Novosphingobium)
Genes are placed on KEGG's reference pathway by orthology. The organism may not use every step.
Only part of this genome's gene assignments is listed here.
Class: Metabolism > Biosynthesis of other secondary metabolites

Streptomycin is an aminocyclitol-aminoglycoside antibiotic produced by Streptomyces griseus. Streptomycin consists of aminocyclitol (streptidine), 6-deoxyhexose (streptose), and N-methyl-L-glucosamine moieties, which are formed by independent biosynthetic pathways. All of the moieties are derived from D-glucose. The streptidine moiety is synthesized via myo-inositol, which is then oxidized at C-1 and transaminated to give scyllo-inosamine. After phosphorylation, the compound is transamidinated by arginine. The same procedure is repeated at the C-3 position. The streptose moiety is made from D-glucose via a dTDP-glucose pathway. The exact biosynthetic route for the N-methyl-L-glucosamine moiety is unknown, though the biosynthetic gene cluster have been proposed.

## dTDP-L-Rha biosynthesis, Glc-1P => dTDP-L-Rha (module M00793, complete in this genome)
(1) D-Glucose 1-phosphate => dTDP-glucose. dTTP + D-Glucose 1-phosphate <=> Diphosphate + dTDP-glucose (R02328, EC 2.7.7.24). Catalysed by glucose-1-phosphate thymidylyltransferase: rfbA (NSDW_29470).
(2) dTDP-glucose => dTDP-4-oxo-6-deoxy-D-glucose. dTDP-glucose <=> dTDP-4-oxo-6-deoxy-D-glucose + H2O (R06513, EC 4.2.1.46). Catalysed by dTDP-glucose 4,6-dehydratase: rfbB (NSDW_29440).
(3) dTDP-4-oxo-6-deoxy-D-glucose <=> dTDP-4-dehydro-beta-L-rhamnose (R06514, EC 5.1.3.13). Catalysed by dTDP-4-dehydrorhamnose 3,5-epimerase: rfbC (NSDW_29460).
(4) dTDP-4-dehydro-beta-L-rhamnose => dTDP-L-rhamnose. dTDP-L-rhamnose + NADP+ <=> dTDP-4-dehydro-beta-L-rhamnose + NADPH + H+ (R02777, EC 1.1.1.133). Catalysed by dTDP-4-dehydrorhamnose reductase: rfbD (NSDW_29450).

## Modules complete in this genome
  dTDP-L-Rha biosynthesis, Glc-1P => dTDP-L-Rha (M00793)
